# RNA processing > RNA modification > mRNA methylation > adenosine N6-methylation

Organism: Triticum turgidum
Source: MapMan bin assignment (PLAZA 5.0)

RNA processing > RNA modification > mRNA methylation > adenosine N6-methylation > adenosine N6-methyltransferase complex (8):
TRITD7Av1G085860, TRITD7Bv1G141480, TRITD4Av1G226800, TRITD6Bv1G148150, TRITD6Av1G162620, TRITD4Bv1G179980, TRITD7Bv1G060480, TRITD7Av1G180450

RNA processing > RNA modification > mRNA methylation > adenosine N6-methylation > E3 ubiquitin ligase (HAKAI) (2):
TRITD1Av1G106030, TRITD1Bv1G106490

Identifier: 16.5.8.1
Parent bin: RNA processing > RNA modification > mRNA methylation
Child terms with annotated genes: RNA processing > RNA modification > mRNA methylation > adenosine N6-methylation > adenosine N6-methyltransferase complex (8); RNA processing > RNA modification > mRNA methylation > adenosine N6-methylation > E3 ubiquitin ligase (HAKAI) (2)
